# Glyoxylate and dicarboxylate metabolism - Nocardia wallacei
KEGG pathway nwl00630
Organism: Nocardia wallacei (Prokaryotes > Bacteria > Actinomycetota > Nocardia)
Derived from the reference map by orthology, which does not show that the pathway is active here.
Class: Metabolism > Carbohydrate metabolism

[Propanoyl-CoA metabolism, propanoyl-CoA => succinyl-CoA (module M00741, complete in this genome)]
(1) Propanoyl-CoA => (S)-Methylmalonyl-CoA. ATP + Propanoyl-CoA + HCO3- <=> ADP + Orthophosphate + (S)-Methylmalonyl-CoA (R01859, EC 6.4.1.3). Catalysed by acetyl-CoA/propionyl-CoA/long-chain acyl-CoA carboxylase, biotin carboxylase, biotin carboxyl carrier protein: NWFMUON74_60540; acetyl-CoA/propionyl-CoA carboxylase carboxyl transferase subunit: NWFMUON74_51910; propionyl-CoA/long-chain acyl-CoA carboxylase carboxyl transferase subunit: NWFMUON74_60590; acyl-CoA carboxylase epsilon subunit: NWFMUON74_60580.
(2) (S)-Methylmalonyl-CoA => (R)-Methylmalonyl-CoA. (R)-Methylmalonyl-CoA <=> (S)-Methylmalonyl-CoA (R02765, EC 5.1.99.1). Catalysed by methylmalonyl-CoA/ethylmalonyl-CoA epimerase: NWFMUON74_59470.
(3) (R)-Methylmalonyl-CoA <=> Succinyl-CoA (R00833, EC 5.4.99.2). Catalysed by methylmalonyl-CoA mutase: NWFMUON74_35520, NWFMUON74_35530; methylmalonyl-CoA mutase, N-terminal domain: NWFMUON74_27850; methylmalonyl-CoA mutase, C-terminal domain: NWFMUON74_27860.

[Glyoxylate cycle (module M00012, partly present)]
(1) Acetyl-CoA + Oxaloacetate <=> Citrate. Citrate + CoA <=> Acetyl-CoA + H2O + Oxaloacetate (R00351, EC 2.3.3.1, 2.3.3.5). Catalysed by citrate synthase: gltA (NWFMUON74_06600), NWFMUON74_06630; 2-methylcitrate synthase: NWFMUON74_21030.
(2) Citrate <=> cis-Aconitate. Citrate <=> cis-Aconitate + H2O (R01325, EC 4.2.1.3). Catalysed by aconitate hydratase A / 2-methylisocitrate dehydratase: NWFMUON74_35820.
(3) cis-Aconitate <=> Isocitrate. Isocitrate <=> cis-Aconitate + H2O (R01900, EC 4.2.1.3). Catalysed by aconitate hydratase A / 2-methylisocitrate dehydratase: NWFMUON74_35820.
(4) Isocitrate => Glyoxylate. Isocitrate <=> Succinate + Glyoxylate (R00479, EC 4.1.3.1). Catalysed by isocitrate/methylisocitrate lyase: NWFMUON74_66460.
(5) Acetyl-CoA + Glyoxylate <=> (S)-Malate. (S)-Malate + CoA <=> Acetyl-CoA + H2O + Glyoxylate (R00472, EC 2.3.3.9). Catalysed by malate synthase: glcB (NWFMUON74_42260).
(6) (S)-Malate <=> Oxaloacetate. Reaction R00342. No gene is listed for this step.

[Further reactions]
- Acetyl-CoA => Acetoacetyl-CoA. 2 Acetyl-CoA <=> CoA + Acetoacetyl-CoA (R00238, EC 2.3.1.16, 2.3.1.9). Catalysed by acetyl-CoA C-acetyltransferase: NWFMUON74_02700, ltp3 (NWFMUON74_05300), NWFMUON74_10980, atoB (NWFMUON74_27940), NWFMUON74_28680, NWFMUON74_33080, NWFMUON74_50880, NWFMUON74_57870, NWFMUON74_59450, fadA2 (NWFMUON74_69180), NWFMUON74_70760.
- (2S)-Ethylmalonyl-CoA <=> (2R)-Ethylmalonyl-CoA (R09979, EC 5.1.99.1). Catalysed by methylmalonyl-CoA/ethylmalonyl-CoA epimerase: NWFMUON74_59470.
- 2-Phosphoglycolate => Glycolate. 2-Phosphoglycolate + H2O <=> Glycolate + Orthophosphate (R01334, EC 3.1.3.18). Catalysed by phosphoglycolate phosphatase: NWFMUON74_15210, NWFMUON74_69920.
- Glycolate + Oxygen <=> Glyoxylate + Hydrogen peroxide (R00475, EC 1.1.3.15). Catalysed by glycolate dehydrogenase FAD-linked subunit: NWFMUON74_60370.
- Hydrogen peroxide => Oxygen. 2 Hydrogen peroxide <=> Oxygen + 2 H2O (R00009, EC 1.11.1.6). Catalysed by catalase: NWFMUON74_03140, NWFMUON74_43700.
- Glyoxylate + L-Glutamate => 2-Oxoglutarate + Glycine. Glycine + 2-Oxoglutarate <=> Glyoxylate + L-Glutamate (R00372, EC 2.6.1.-). Catalysed by 2-aminoadipate transaminase: avtA (NWFMUON74_18010), NWFMUON74_60750.
- Glyoxylate => Glycine. L-Alanine + Glyoxylate <=> Pyruvate + Glycine (R00369, EC 2.6.1.-). Catalysed by 2-aminoadipate transaminase: avtA, NWFMUON74_60750.
- Glycine => L-Serine. 5,10-Methylenetetrahydrofolate + Glycine + H2O <=> Tetrahydrofolate + L-Serine (R00945, EC 2.1.2.1). Catalysed by glycine hydroxymethyltransferase: glyA (NWFMUON74_11210), NWFMUON74_17500.
- Glycine => Ammonia. Glycine + Tetrahydrofolate + NAD+ <=> 5,10-Methylenetetrahydrofolate + Ammonia + CO2 + NADH + H+ (R01221, EC 1.4.1.27). Catalysed by glycine cleavage system P protein (glycine dehydrogenase): gcvP (NWFMUON74_42370); dihydrolipoyl dehydrogenase: NWFMUON74_52540, NWFMUON74_66880; glycine cleavage system T protein (aminomethyltransferase): gcvT (NWFMUON74_49400); glycine cleavage system H protein: gcvH (NWFMUON74_42420).
- Glyoxylate => 2-Hydroxy-3-oxopropanoate. 2 Glyoxylate <=> 2-Hydroxy-3-oxopropanoate + CO2 (R00013, EC 4.1.1.47). Catalysed by tartronate-semialdehyde synthase: gcl (NWFMUON74_55760).
- 2-Oxoglutarate + Glyoxylate => 2-Hydroxy-3-oxoadipate. 2-Hydroxy-3-oxoadipate + CO2 <=> 2-Oxoglutarate + Glyoxylate (R00474, EC 2.2.1.5). Catalysed by multifunctional 2-oxoglutarate metabolism enzyme: NWFMUON74_12780.
- Glycolate => Glyoxylate. Glycolate + Acceptor <=> Glyoxylate + Reduced acceptor (R00476, EC 1.1.99.14). Catalysed by glycolate dehydrogenase FAD-linked subunit: NWFMUON74_60370.
- L-Glutamate => L-Glutamine. ATP + L-Glutamate + Ammonia <=> ADP + Orthophosphate + L-Glutamine (R00253, EC 6.3.1.2). Catalysed by glutamine synthetase: NWFMUON74_49560, glnA2 (NWFMUON74_49780).
- Hydroxypyruvate <=> 2-Hydroxy-3-oxopropanoate (R01394, EC 5.3.1.22). Catalysed by hydroxypyruvate isomerase: gip (NWFMUON74_55740).
- D-Glycerate <=> 2-Hydroxy-3-oxopropanoate. D-Glycerate + NAD+ <=> 2-Hydroxy-3-oxopropanoate + NADH + H+ (R01745, EC 1.1.1.60). Catalysed by 2-hydroxy-3-oxopropionate reductase: garR (NWFMUON74_55750).
- D-Glycerate <=> 2-Hydroxy-3-oxopropanoate. D-Glycerate + NADP+ <=> 2-Hydroxy-3-oxopropanoate + NADPH + H+ (R01747, EC 1.1.1.60). Catalysed by 2-hydroxy-3-oxopropionate reductase: garR.
- D-Glycerate => 2-Phospho-D-glycerate. D-Glycerate + ATP <=> 2-Phospho-D-glycerate + ADP (R08572, EC 2.7.1.165). Catalysed by glycerate 2-kinase: glxK_1 (NWFMUON74_55770), glxK_2 (NWFMUON74_69760).
- Acetate => Acetyl-CoA. ATP + Acetate + CoA <=> AMP + Diphosphate + Acetyl-CoA (R00235, EC 6.2.1.1). Catalysed by acetyl-CoA synthetase: acsA_1 (NWFMUON74_03620), NWFMUON74_15980, acsA_2 (NWFMUON74_38440).
- N-Formylderivatives => Formate. 10-Formyltetrahydrofolate + H2O <=> Formate + Tetrahydrofolate (R00944, EC 3.5.1.10). Catalysed by formyltetrahydrofolate deformylase: purU (NWFMUON74_66200).
- meso-Tartaric acid <=> 2-Hydroxy-3-oxosuccinate. meso-Tartaric acid + NAD+ <=> 2-Hydroxy-3-oxosuccinate + NADH + H+ (R02545, EC 1.1.1.93). Catalysed by tartrate dehydrogenase/decarboxylase / D-malate dehydrogenase: ttuC (NWFMUON74_44300).
- (R,R)-Tartaric acid <=> 2-Hydroxy-3-oxosuccinate. (R,R)-Tartaric acid + NAD+ <=> 2-Hydroxy-3-oxosuccinate + NADH + H+ (R06180, EC 1.1.1.93). Catalysed by tartrate dehydrogenase/decarboxylase / D-malate dehydrogenase: ttuC.

[Modules complete in this genome]
- Propanoyl-CoA metabolism, propanoyl-CoA => succinyl-CoA (M00741)
- Glycine cleavage system (M00621)
